# RNA processing > pre-mRNA splicing > U2-type-intron-specific major spliceosome > U1 small nuclear ribonucleoprotein particle (snRNP) > pre-mRNA splicing regulator (DDX5)

Organism: Sequoiadendron giganteum
Source: MapMan bin assignment (PLAZA 5.0)

Genes assigned to this bin (1):
- SEGI_32715

Identifier: 16.2.1.1.4
Parent bin: RNA processing > pre-mRNA splicing > U2-type-intron-specific major spliceosome > U1 small nuclear ribonucleoprotein particle (snRNP)
